Oxidoreductases: acting on other nitrogenous compounds as donors (EC 1.7) in the metabolic network seed_Seed192222_1 of Campylobacter jejuni subsp. jejuni serotype O:2 (strain ATCC 700819 / NCTC 11168)

- Ferrocytochrome-c:oxygen oxidoreductase (rxn00058): 4 Cytochrome c3 + 2 H2O <=> 4 Cytochrome c2 + O2 [cytoplasm]. Genes: peg.1403 and peg.1404 and peg.1405 and peg.1406. EC 1.7.2.1
- ammonia:ferricytochrome-c oxidoreductase (rxn03978): nitrite + 6 Cytochrome c2 <=> NH4(+) + 6 Cytochrome c3 + 2 H2O [cytoplasm]. Genes: peg.1281. EC 1.7.2.2
